A KEGG organism pathway
Organism: Methylococcus capsulatus (Prokaryotes > Bacteria > other Gammaproteobacteria > Methylococcus)
Genes are placed on KEGG's reference pathway by orthology. The organism may not use every step.

[Genes]
recJ (MCA0628): single-stranded-DNA-specific exonuclease RecJ [K07462; EC 3.1.-.-]
ssb (MCA2690): single-strand binding protein [K03111]
recF (MCA3031): DNA replication and repair protein RecF [K03629]
recO (MCA1461): DNA repair protein RecO [K03584]
recR (MCA1326): recombination protein RecR [K06187]
recA (MCA0387): recA protein [K03553]
polI (MCA2573): DNA polymerase I [K02335; EC 2.7.7.7]
ruvA (MCA1222): Holliday junction DNA helicase RuvA [K03550]
ruvB (MCA1223): Holliday junction DNA helicase RuvB [K03551; EC 5.6.2.4]
ruvC (MCA1221): crossover junction endodeoxyribonuclease RuvC [K01159; EC 3.1.21.10]
recG (MCA2025): ATP-dependent DNA helicase RecG [K03655; EC 5.6.2.4]
MCA1892: conserved hypothetical protein [K03655; EC 5.6.2.4]
MCA3010: conserved hypothetical protein [K03655; EC 5.6.2.4]
recB (MCA0691): exodeoxyribonuclease V, beta subunit [K03582; EC 3.1.11.5]
recC (MCA0690): exodeoxyribonuclease V, gamma subunit [K03583; EC 3.1.11.5]
recD (MCA0692): exodeoxyribonuclease V, alpha subunit [K03581; EC 3.1.11.5]
dnaE (MCA1286): DNA polymerase III, alpha subunit [K02337; EC 2.7.7.7]
dnaN (MCA3032): DNA polymerase III, beta subunit [K02338; EC 2.7.7.7]
dnaZX (MCA1328): DNA polymerase III, gamma and tau subunits [K02343; EC 2.7.7.7]
holA (MCA1451): DNA polymerase III, delta subunit [K02340; EC 2.7.7.7]
holB (MCA1995): DNA polymerase III, delta prime subunit [K02341; EC 2.7.7.7]
dnaQ (MCA0720): DNA polymerase III, epsilon subunit [K02342; EC 2.7.7.7]
MCA2098: putative DNA polymerase III, chi subunit [K02339; EC 2.7.7.7]
priA (MCA2594): primosomal protein N` [K04066; EC 5.6.2.4]

Name of this pathway: Homologous recombination - Methylococcus capsulatus
KEGG pathway mca03440
Class: Genetic Information Processing > Replication and repair
